Glycerophospholipid metabolism - Paenibacillus graminis
KEGG pathway pgm00564
Organism: Paenibacillus graminis (Prokaryotes > Bacteria > Bacilli > Paenibacillus)
Genes are placed on KEGG's reference pathway by orthology. The organism may not use every step.
Class: Metabolism > Lipid metabolism

[Phosphatidylethanolamine (PE) biosynthesis, PA => PS => PE (module M00093, complete in this genome)]
Step 1: Phosphatidate => CDP-diacylglycerol. CTP + Phosphatidate <=> Diphosphate + CDP-diacylglycerol (R01799, EC 2.7.7.41). Catalysed by phosphatidate cytidylyltransferase: PGRAT_18440, PGRAT_31520.
Step 2: CDP-diacylglycerol => Phosphatidylserine. CDP-diacylglycerol + L-Serine <=> CMP + Phosphatidylserine (R01800, EC 2.7.8.8). Catalysed by CDP-diacylglycerol---serine O-phosphatidyltransferase: PGRAT_29485.
Step 3: Phosphatidylserine => Phosphatidylethanolamine. Phosphatidylserine <=> Phosphatidylethanolamine + CO2 (R02055, EC 4.1.1.65). Catalysed by phosphatidylserine decarboxylase: PGRAT_26760.

[Further reactions]
- 1,2-Diacyl-sn-glycerol => Phosphatidate. ATP + 1,2-Diacyl-sn-glycerol <=> ADP + Phosphatidate (R02240, EC 2.7.1.107). Catalysed by diacylglycerol kinase (ATP): PGRAT_03940.
- sn-Glycero-3-phosphocholine => sn-Glycerol 3-phosphate + Choline. sn-Glycero-3-phosphocholine + H2O <=> Choline + sn-Glycerol 3-phosphate (R01030, EC 3.1.4.46). Catalysed by glycerophosphoryl diester phosphodiesterase: PGRAT_01700, PGRAT_06285, PGRAT_11840, PGRAT_29590.
- sn-Glycerol 3-phosphate <=> Glycerone phosphate. sn-Glycerol 3-phosphate + NAD+ <=> Glycerone phosphate + NADH + H+ (R00842, EC 1.1.1.94). Catalysed by glycerol-3-phosphate dehydrogenase (NAD(P)+): gpsA (PGRAT_20950).
- 1-Acyl-sn-glycerol 3-phosphate => Phosphatidate. Phosphatidate + CoA <=> 1-Acyl-sn-glycerol 3-phosphate + Acyl-CoA (R02241, EC 2.3.1.51). Catalysed by 1-acyl-sn-glycerol-3-phosphate acyltransferase: PGRAT_20970.
- sn-Glycerol 1-phosphate => Heptaprenylglyceryl phosphate. sn-Glycerol 1-phosphate + all-trans-Heptaprenyl diphosphate <=> Heptaprenylglyceryl phosphate + Diphosphate (R12699, EC 2.5.1.-). Catalysed by heptaprenylglyceryl phosphate synthase: PGRAT_29585.
- Heptaprenylglycerol => Diacetylheptaprenylglycerol. Heptaprenylglycerol + 2 Acetyl-CoA <=> Diacetylheptaprenylglycerol + 2 CoA (R12701, EC 2.3.1.-). Catalysed by heptaprenylglycerol acetyltransferase: PGRAT_00740.
- sn-Glycerol 3-phosphate <=> Glycerone phosphate. sn-Glycerol 3-phosphate + NADP+ <=> Glycerone phosphate + NADPH + H+ (R00844, EC 1.1.1.94). Catalysed by glycerol-3-phosphate dehydrogenase (NAD(P)+): gpsA.
- sn-Glycerol 3-phosphate => 1-Acyl-sn-glycerol 3-phosphate. Acyl phosphate + sn-Glycerol 3-phosphate <=> 1-Acyl-sn-glycerol 3-phosphate + Orthophosphate (R12241, EC 2.3.1.275). Catalysed by acyl phosphate:glycerol-3-phosphate acyltransferase: PGRAT_20955.
- sn-Glycero-3-phosphoethanolamine => Ethanolamine + sn-Glycerol 3-phosphate. sn-Glycero-3-phosphoethanolamine + H2O <=> Ethanolamine + sn-Glycerol 3-phosphate (R01470, EC 3.1.4.46). Catalysed by glycerophosphoryl diester phosphodiesterase: PGRAT_01700, PGRAT_06285, PGRAT_11840, PGRAT_29590.
- CDP-diacylglycerol => Phosphatidylglycerophosphate. CDP-diacylglycerol + sn-Glycerol 3-phosphate <=> CMP + Phosphatidylglycerophosphate (R01801, EC 2.7.8.5). Catalysed by CDP-diacylglycerol---glycerol-3-phosphate 3-phosphatidyltransferase: PGRAT_18250.
- Phosphatidylglycerophosphate => Phosphatidylglycerol. Phosphatidylglycerophosphate + H2O <=> Phosphatidylglycerol + Orthophosphate (R02029, EC 3.1.3.27). Catalysed by phosphatidylglycerophosphatase: PGRAT_08980.
- CDP-diacylglycerol + Phosphatidylglycerol => Cardiolipin. Phosphatidylglycerol + CDP-diacylglycerol <=> Cardiolipin + CMP (R02030, EC 2.7.8.41). Catalysed by cardiolipin synthase (CMP-forming): PGRAT_04360.
- Phosphatidylglycerol => Cardiolipin. 2 Phosphatidylglycerol <=> Cardiolipin + Glycerol (R07390, EC 2.7.8.-). Catalysed by cardiolipin synthase A/B: domain, PGRAT_05820, PGRAT_30275.

[Other genes on the map]
- PGRAT_03180: phospholipase

[Modules complete in this genome]
- Phosphatidylethanolamine (PE) biosynthesis, PA => PS => PE (M00093)
